UMP biosynthesis via salvage pathway in Pseudidiomarina donghaiensis

Class: Pyrimidine metabolism. Proteins placed by automatic annotation (unreviewed entries).

Sub-pathway: UMP from uracil
Step 1 of 1: uracil phosphoribosyltransferase (EC 2.4.2.9). Genes: upp (CWE24_06745, A0A432XIK4)
  UMP + diphosphate = 5-phospho-alpha-D-ribose 1-diphosphate + uracil [RHEA:13017]

Sub-pathway: UMP from uridine
Step 1 of 1: uridine/cytidine kinase (EC 2.7.1.48). Genes: udk (CWE24_10935, A0A432XDD9)
  cytidine + ATP = CMP + ADP + H(+) [RHEA:24674]
  uridine + ATP = UMP + ADP + H(+) [RHEA:16825]
